Peptidoglycan biosynthesis in Corynebacterium argentoratense DSM 44202

Class: Cell wall biogenesis. Proteins placed by automatic annotation (unreviewed entries).

Member: D-alanine--D-alanine ligase (EC 6.3.2.4). Genes: ddl (CARG_04175, U3GUF9)
  2 D-alanine + ATP = D-alanyl-D-alanine + ADP + phosphate + H(+) [RHEA:11224]
Member: UDP-N-acetylmuramate dehydrogenase (EC 1.3.1.98). Genes: murB (CARG_00855, U3GV74)
  UDP-N-acetyl-alpha-D-muramate + NADP(+) = UDP-N-acetyl-3-O-(1-carboxyvinyl)-alpha-D-glucosamine + NADPH + H(+) [RHEA:12248]
Member: glutamate racemase (EC 5.1.1.3). Genes: murI (CARG_01555, U3GSR0)
  L-glutamate = D-glutamate [RHEA:12813]
Member: UDP-N-acetylmuramoyl-L-alanine--D-glutamate ligase (EC 6.3.2.9). Genes: murD (CARG_06665, U3GZN8)
  UDP-N-acetyl-alpha-D-muramoyl-L-alanine + D-glutamate + ATP = UDP-N-acetyl-alpha-D-muramoyl-L-alanyl-D-glutamate + ADP + phosphate + H(+) [RHEA:16429]
Member: UDP-N-acetylglucosamine 1-carboxyvinyltransferase (EC 2.5.1.7). Genes: murA (CARG_08290, U3GZ94)
  phosphoenolpyruvate + UDP-N-acetyl-alpha-D-glucosamine = UDP-N-acetyl-3-O-(1-carboxyvinyl)-alpha-D-glucosamine + phosphate [RHEA:18681]
Member: UDP-N-acetylmuramate--L-alanine ligase (EC 6.3.2.8). Genes: murC (CARG_06650, U3GVU1)
  UDP-N-acetyl-alpha-D-muramate + L-alanine + ATP = UDP-N-acetyl-alpha-D-muramoyl-L-alanine + ADP + phosphate + H(+) [RHEA:23372]
Member: UDP-N-acetylmuramoyl-L-alanyl-D-glutamate--2,6-diaminopimelate ligase (EC 6.3.2.13). Genes: murE (CARG_06680, U3GVC1)
  UDP-N-acetyl-alpha-D-muramoyl-L-alanyl-D-glutamate + meso-2,6-diaminopimelate + ATP = UDP-N-acetyl-alpha-D-muramoyl-L-alanyl-gamma-D-glutamyl-meso-2,6-diaminopimelate + ADP + phosphate + H(+) [RHEA:23676]
Member: peptidoglycan glycosyltransferase (EC 2.4.99.28). Genes: CARG_06660 (U3GYS2)
  [GlcNAc-(1->4)-Mur2Ac(oyl-L-Ala-gamma-D-Glu-L-Lys-D-Ala-D-Ala)](n)-di-trans,octa-cis-undecaprenyl diphosphate + beta-D-GlcNAc-(1->4)-Mur2Ac(oyl-L-Ala-gamma-D-Glu-L-Lys-D-Ala-D-Ala)-di-trans,octa-cis-undecaprenyl diphosphate = [GlcNAc-(1->4)-Mur2Ac(oyl-L-Ala-gamma-D-Glu-L-Lys-D-Ala-D-Ala)](n+1)-di-trans,octa-cis-undecaprenyl diphosphate + di-trans,octa-cis-undecaprenyl diphosphate + H(+) [RHEA:23708]
Member: UDP-N-acetylmuramoyl-tripeptide--D-alanyl-D-alanine ligase (EC 6.3.2.10). Genes: murF (CARG_06675, U3GVU6)
  D-alanyl-D-alanine + UDP-N-acetyl-alpha-D-muramoyl-L-alanyl-gamma-D-glutamyl-meso-2,6-diaminopimelate + ATP = UDP-N-acetyl-alpha-D-muramoyl-L-alanyl-gamma-D-glutamyl-meso-2,6-diaminopimeloyl-D-alanyl-D-alanine + ADP + phosphate + H(+) [RHEA:28374]
Member: phospho-N-acetylmuramoyl-pentapeptide-transferase (EC 2.7.8.13). Genes: mraY (CARG_06670, U3GXX6)
  UDP-N-acetyl-alpha-D-muramoyl-L-alanyl-gamma-D-glutamyl-meso-2,6-diaminopimeloyl-D-alanyl-D-alanine + di-trans,octa-cis-undecaprenyl phosphate = di-trans,octa-cis-undecaprenyl diphospho-N-acetyl-alpha-D-muramoyl-L-alanyl-D-glutamyl-meso-2,6-diaminopimeloyl-D-alanyl-D-alanine + UMP [RHEA:28386]
Member: undecaprenyldiphospho-muramoylpentapeptide beta-N-acetylglucosaminyltransferase (EC 2.4.1.227). Genes: murG (CARG_06655, U3GVB6)
  di-trans,octa-cis-undecaprenyl diphospho-N-acetyl-alpha-D-muramoyl-L-alanyl-D-glutamyl-meso-2,6-diaminopimeloyl-D-alanyl-D-alanine + UDP-N-acetyl-alpha-D-glucosamine = di-trans,octa-cis-undecaprenyl diphospho-[N-acetyl-alpha-D-glucosaminyl-(1->4)]-N-acetyl-alpha-D-muramoyl-L-alanyl-D-glutamyl-meso-2,6-diaminopimeloyl-D-alanyl-D-alanine + UDP + H(+) [RHEA:31227]
Member: lipid II isoglutaminyl synthase (glutamine-hydrolyzing) (EC 6.3.5.13); glutaminase (EC 3.5.1.2). Genes: gatD (CARG_00470, U3GSA1)
  beta-D-GlcNAc-(1->4)-Mur2Ac(oyl-L-Ala-gamma-D-Glu-L-Lys-D-Ala-D-Ala)-di-trans,octa-cis-undecaprenyl diphosphate + L-glutamine + ATP + H2O = beta-D-GlcNAc-(1->4)-Mur2Ac(oyl-L-Ala-D-isoglutaminyl-L-Lys-D-Ala-D-Ala)-di-trans,octa-cis-undecaprenyl diphosphate + L-glutamate + ADP + phosphate + H(+) [RHEA:57928]
  L-glutamine + H2O = L-glutamate + NH4(+) [RHEA:15889]
Member: lipid II isoglutaminyl synthase (glutamine-hydrolyzing) (EC 6.3.5.13). Genes: murT (CARG_00475, U3GWE4)
  beta-D-GlcNAc-(1->4)-Mur2Ac(oyl-L-Ala-gamma-D-Glu-L-Lys-D-Ala-D-Ala)-di-trans,octa-cis-undecaprenyl diphosphate + L-glutamine + ATP + H2O = beta-D-GlcNAc-(1->4)-Mur2Ac(oyl-L-Ala-D-isoglutaminyl-L-Lys-D-Ala-D-Ala)-di-trans,octa-cis-undecaprenyl diphosphate + L-glutamate + ADP + phosphate + H(+) [RHEA:57928]
  beta-D-GlcNAc-(1->4)-Mur2Ac(oyl-L-Ala-gamma-D-O-P-Glu-L-Lys-D-Ala-D-Ala)-di-trans,octa-cis-undecaprenyl diphosphate + NH4(+) = beta-D-GlcNAc-(1->4)-Mur2Ac(oyl-L-Ala-D-isoglutaminyl-L-Lys-D-Ala-D-Ala)-di-trans,octa-cis-undecaprenyl diphosphate + phosphate + H(+) [RHEA:57932]
  beta-D-GlcNAc-(1->4)-Mur2Ac(oyl-L-Ala-gamma-D-Glu-L-Lys-D-Ala-D-Ala)-di-trans,octa-cis-undecaprenyl diphosphate + ATP = beta-D-GlcNAc-(1->4)-Mur2Ac(oyl-L-Ala-gamma-D-O-P-Glu-L-Lys-D-Ala-D-Ala)-di-trans,octa-cis-undecaprenyl diphosphate + ADP [RHEA:59488]
Other members. Genes: CARG_01640 (U3GX00), CARG_01475 (U3GY82)
